Organism: Pseudomonas sihuiensis. Proteins placed by automatic annotation (unreviewed entries).

Sub-pathway: precorrin-2 from uroporphyrinogen III
Step 1 of 1: uroporphyrinogen-III C-methyltransferase (EC 2.1.1.107); precorrin-2 dehydrogenase (EC 1.3.1.76); sirohydrochlorin ferrochelatase (EC 4.99.1.4). Genes: cysG (SAMN05216363_1103, A0A1H2LC50)
  uroporphyrinogen III + 2 S-adenosyl-L-methionine = precorrin-2 + 2 S-adenosyl-L-homocysteine + H(+) [RHEA:32459]
  precorrin-2 + NAD(+) = sirohydrochlorin + NADH + 2 H(+) [RHEA:15613]
  siroheme + 2 H(+) = sirohydrochlorin + Fe(2+) [RHEA:24360]

Sub-pathway: cob(II)yrinate a,c-diamide from precorrin-2 (aerobic route)
Step 1 of 10: precorrin-2 C(20)-methyltransferase (EC 2.1.1.130). Genes: SAMN05216363_3870 (A0A1H2MPR9)
  precorrin-2 + S-adenosyl-L-methionine = precorrin-3A + S-adenosyl-L-homocysteine + H(+) [RHEA:16841]
Step 9 of 10: hydrogenobyrinic acid a,c-diamide synthase (glutamine-hydrolyzing) (EC 6.3.5.9). Genes: cobB (SAMN05216363_0657, A0A1H2L866)
  hydrogenobyrinate + 2 L-glutamine + 2 ATP + 2 H2O = hydrogenobyrinate a,c-diamide + 2 L-glutamate + 2 ADP + 2 phosphate + 2 H(+) [RHEA:12544]

Sub-pathway: adenosylcobalamin from cob(II)yrinate a,c-diamide
Step 2 of 7: corrinoid adenosyltransferase (EC 2.5.1.17). Genes: SAMN05216363_0656 (A0A1H2L9E9), SAMN05216363_4949 (A0A1H2N9D3)
  2 cob(II)alamin + reduced [electron-transfer flavoprotein] + 2 ATP = 2 adenosylcob(III)alamin + 2 triphosphate + oxidized [electron-transfer flavoprotein] + 3 H(+) [RHEA:28671]
  2 cob(II)yrinate a,c diamide + reduced [electron-transfer flavoprotein] + 2 ATP = 2 adenosylcob(III)yrinate a,c-diamide + 2 triphosphate + oxidized [electron-transfer flavoprotein] + 3 H(+) [RHEA:11528]
Step 5 of 7: adenosylcobinamide-phosphate guanylyltransferase (EC 2.7.7.62); adenosylcobinamide kinase (EC 2.7.1.156). Genes: SAMN05216363_0662 (A0A1H2L9F9)
  adenosylcob(III)inamide phosphate + GTP + H(+) = adenosylcob(III)inamide-GDP + diphosphate [RHEA:22712]
  adenosylcob(III)inamide + GTP = adenosylcob(III)inamide phosphate + GDP + H(+) [RHEA:15765]
  adenosylcob(III)inamide + ATP = adenosylcob(III)inamide phosphate + ADP + H(+) [RHEA:15769]
Step 7 of 7: adenosylcobinamide-GDP ribazoletransferase (EC 2.7.8.26). Genes: cobS (SAMN05216363_0665, A0A1H2L829)
  alpha-ribazole + adenosylcob(III)inamide-GDP = adenosylcob(III)alamin + GMP + H(+) [RHEA:16049]
  alpha-ribazole 5'-phosphate + adenosylcob(III)inamide-GDP = adenosylcob(III)alamin 5'-phosphate + GMP + H(+) [RHEA:23560]

Not placed at a step:
Member: threonine-phosphate decarboxylase (EC 4.1.1.81). Genes: SAMN05216363_0660 (A0A1H2L9D6)
  O-phospho-L-threonine + H(+) = (R)-1-aminopropan-2-yl phosphate + CO2 [RHEA:11492]
Other members. Genes: cobQ (SAMN05216363_0661, A0A1H2L825), cobD (SAMN05216363_0659, A0A1H2L9S1), SAMN05216363_3866 (A0A1H2MPP7), SAMN05216363_3869 (A0A1H2MQH9), SAMN05216363_3867 (A0A1H2MQJ1), SAMN05216363_3871 (A0A1H2MQR9), SAMN05216363_3894 (A0A1H2MS86)

Pathway: adenosylcobalamin biosynthesis (cofactor biosynthesis) in Pseudomonas sihuiensis.
